# Protein homeostasis > protein quality control > smallHsp holdase chaperone activities > class-C-I protein

Organism: Oryza sativa ssp. japonica
Source: MapMan bin assignment (PLAZA 5.0)

Genes assigned to this bin (7):
LOC4325696, LOC4332361, LOC4325698, LOC4332360, LOC4325697, LOC4332357, LOC4332363

Identifier: 19.1.8.1
Parent bin: Protein homeostasis > protein quality control > smallHsp holdase chaperone activities
